Glutathione biosynthesis in Trichophyton equinum CBS 127.97

Class: Sulfur metabolism. Proteins placed by automatic annotation (unreviewed entries).

Sub-pathway: glutathione from L-cysteine and L-glutamate
Step 1 of 2: glutamate--cysteine ligase (EC 6.3.2.2). Genes: TEQG_01004 (F2PJ96)
  L-cysteine + L-glutamate + ATP = gamma-L-glutamyl-L-cysteine + ADP + phosphate + H(+) [RHEA:13285]
Step 2 of 2: glutathione synthase (EC 6.3.2.3). Genes: TEQG_02980 (F2PPX8)
  gamma-L-glutamyl-L-cysteine + glycine + ATP = glutathione + ADP + phosphate + H(+) [RHEA:13557]

Not placed at a step:
Other members. Genes: TEQG_02551 (F2PNQ3)
